MapMan bin: Solute transport > carrier-mediated transport (part 1 of 2)
Species: Triticum turgidum
Database: MapMan bin assignment (PLAZA 5.0)
Identifier: 24.2
Parent bin: Solute transport
Child terms with annotated genes: Solute transport > carrier-mediated transport > DMT superfamily (272); Solute transport > carrier-mediated transport > OPT family (63); Solute transport > carrier-mediated transport > ZIP family (38); Solute transport > carrier-mediated transport > VIT family (14); Solute transport > carrier-mediated transport > solute transporter (MTCC) (115); Solute transport > carrier-mediated transport > maltose transporter (MEX) (2); Solute transport > carrier-mediated transport > anion channel / anion:proton antiporter (CLC) (22); Solute transport > carrier-mediated transport > nucleoside transporter (ENT) (5); Solute transport > carrier-mediated transport > glycerate:glycolate transporter (PLGG1) (2); Solute transport > carrier-mediated transport > potassium/sodium cation transporter (HKT) (14); Solute transport > carrier-mediated transport > MFS superfamily (554); Solute transport > carrier-mediated transport > manganese/calcium cation transporter (BICAT) (8); Solute transport > carrier-mediated transport > fatty acid transporter (FAX) (4); Solute transport > carrier-mediated transport > MPC pyruvate carrier complex (8); Solute transport > carrier-mediated transport > plastidial nitrite transporter (NITR2) (2); Solute transport > carrier-mediated transport > plastidial iron permease (PIC1) (2); Solute transport > carrier-mediated transport > choline transporter (CHER/CTL1) (4); Solute transport > carrier-mediated transport > APC superfamily (303); Solute transport > carrier-mediated transport > MOP superfamily (137); Solute transport > carrier-mediated transport > BART superfamily (49); Solute transport > carrier-mediated transport > TOC superfamily (70); Solute transport > carrier-mediated transport > IT superfamily (31); Solute transport > carrier-mediated transport > CPA superfamily (47); Solute transport > carrier-mediated transport > CDF superfamily (44)

Solute transport > carrier-mediated transport > DMT superfamily (272):
TRITD1Av1G004410 TRITD1Av1G004480 TRITD1Av1G007620 TRITD1Av1G010600 TRITD1Av1G017860 TRITD1Av1G026730 TRITD1Av1G038980 TRITD1Av1G048360 TRITD1Av1G050610 TRITD1Av1G098950 TRITD1Av1G106550 TRITD1Av1G121360 TRITD1Av1G163190 TRITD1Av1G167170 TRITD1Av1G172250 TRITD1Av1G172310 TRITD1Av1G186400 TRITD1Av1G194510 TRITD1Av1G215300 TRITD1Av1G215310 TRITD1Av1G215340 TRITD1Bv1G004450 TRITD1Bv1G014340 TRITD1Bv1G034850 TRITD1Bv1G051610
TRITD1Bv1G057480 TRITD1Bv1G059510 TRITD1Bv1G106740 TRITD1Bv1G113710 TRITD1Bv1G149140 TRITD1Bv1G153000 TRITD1Bv1G157590 TRITD1Bv1G157660 TRITD1Bv1G157670 TRITD1Bv1G174810 TRITD1Bv1G185270 TRITD1Bv1G208400 TRITD1Bv1G208430 TRITD1Bv1G208440 TRITD2Av1G063270 TRITD2Av1G065210 TRITD2Av1G086320 TRITD2Av1G086420 TRITD2Av1G086750 TRITD2Av1G164520 TRITD2Av1G183140 TRITD2Av1G209890 TRITD2Av1G216020 TRITD2Av1G225290 TRITD2Av1G256770
TRITD2Av1G256780 TRITD2Av1G256970 TRITD2Av1G257110 TRITD2Av1G273150 TRITD2Av1G276630 TRITD2Av1G284100 TRITD2Av1G284240 TRITD2Av1G289130 TRITD2Av1G289150 TRITD2Av1G292120 TRITD2Bv1G077780 TRITD2Bv1G079180 TRITD2Bv1G091500 TRITD2Bv1G091600 TRITD2Bv1G091850 TRITD2Bv1G105420 TRITD2Bv1G138000 TRITD2Bv1G150140 TRITD2Bv1G174170 TRITD2Bv1G180110 TRITD2Bv1G219490 TRITD2Bv1G219510 TRITD2Bv1G219530 TRITD2Bv1G219560 TRITD2Bv1G236400
TRITD2Bv1G240660 TRITD2Bv1G251780 TRITD2Bv1G251790 TRITD2Bv1G258140 TRITD2Bv1G258150 TRITD2Bv1G261840 TRITD3Av1G000760 TRITD3Av1G003130 TRITD3Av1G029120 TRITD3Av1G046130 TRITD3Av1G070430 TRITD3Av1G109920 TRITD3Av1G168610 TRITD3Av1G178000 TRITD3Av1G205250 TRITD3Av1G205490 TRITD3Av1G207480 TRITD3Av1G209210 TRITD3Av1G228270 TRITD3Av1G232230 TRITD3Av1G235600 TRITD3Av1G268350 TRITD3Av1G271170 TRITD3Bv1G001220 TRITD3Bv1G001850
TRITD3Bv1G006540 TRITD3Bv1G022940 TRITD3Bv1G033200 TRITD3Bv1G054240 TRITD3Bv1G074040 TRITD3Bv1G107410 TRITD3Bv1G146750 TRITD3Bv1G157260 TRITD3Bv1G185950 TRITD3Bv1G186180 TRITD3Bv1G187660 TRITD3Bv1G193870 TRITD3Bv1G219840 TRITD3Bv1G225140 TRITD3Bv1G266300 TRITD4Av1G015020 TRITD4Av1G021580 TRITD4Av1G049890 TRITD4Av1G169730 TRITD4Av1G188140 TRITD4Av1G195170 TRITD4Av1G198930 TRITD4Av1G226170 TRITD4Av1G229870 TRITD4Av1G229880
TRITD4Av1G235130 TRITD4Av1G257390 TRITD4Av1G257400 TRITD4Av1G258270 TRITD4Bv1G008170 TRITD4Bv1G011300 TRITD4Bv1G018420 TRITD4Bv1G029830 TRITD4Bv1G037280 TRITD4Bv1G124770 TRITD4Bv1G148380 TRITD4Bv1G156170 TRITD4Bv1G156770 TRITD4Bv1G175630 TRITD4Bv1G175690 TRITD4Bv1G175720 TRITD4Bv1G180900 TRITD4Bv1G196040 TRITD4Bv1G196070 TRITD4Bv1G196680 TRITD5Av1G006360 TRITD5Av1G014420 TRITD5Av1G028260 TRITD5Av1G060800 TRITD5Av1G063840
TRITD5Av1G063860 TRITD5Av1G104860 TRITD5Av1G106950 TRITD5Av1G130220 TRITD5Av1G131930 TRITD5Av1G141700 TRITD5Av1G141710 TRITD5Av1G151970 TRITD5Av1G152000 TRITD5Av1G152110 TRITD5Av1G172020 TRITD5Av1G193780 TRITD5Av1G211070 TRITD5Av1G211080 TRITD5Av1G216150 TRITD5Av1G233980 TRITD5Av1G246660 TRITD5Av1G247220 TRITD5Bv1G005210 TRITD5Bv1G013660 TRITD5Bv1G013770 TRITD5Bv1G028280 TRITD5Bv1G028320 TRITD5Bv1G052600 TRITD5Bv1G062490
TRITD5Bv1G062510 TRITD5Bv1G085990 TRITD5Bv1G088950 TRITD5Bv1G109070 TRITD5Bv1G110970 TRITD5Bv1G131260 TRITD5Bv1G131270 TRITD5Bv1G141040 TRITD5Bv1G141050 TRITD5Bv1G141090 TRITD5Bv1G141110 TRITD5Bv1G141130 TRITD5Bv1G163050 TRITD5Bv1G186700 TRITD5Bv1G212960 TRITD5Bv1G233680 TRITD5Bv1G235090 TRITD6Av1G000490 TRITD6Av1G001390 TRITD6Av1G031350 TRITD6Av1G090370 TRITD6Av1G100980 TRITD6Av1G121140 TRITD6Av1G136040 TRITD6Av1G147380
TRITD6Av1G147540 TRITD6Av1G167770 TRITD6Av1G171730 TRITD6Av1G195020 TRITD6Av1G198640 TRITD6Av1G198650 TRITD6Av1G198660 TRITD6Av1G198670 TRITD6Bv1G002360 TRITD6Bv1G002430 TRITD6Bv1G011660 TRITD6Bv1G090730 TRITD6Bv1G096610 TRITD6Bv1G098960 TRITD6Bv1G128310 TRITD6Bv1G131800 TRITD6Bv1G131940 TRITD6Bv1G153180 TRITD6Bv1G159050 TRITD6Bv1G193130 TRITD6Bv1G193150 TRITD6Bv1G193210 TRITD6Bv1G193230 TRITD6Bv1G193250 TRITD7Av1G003320
TRITD7Av1G004990 TRITD7Av1G025440 TRITD7Av1G031570 TRITD7Av1G031600 TRITD7Av1G041200 TRITD7Av1G048010 TRITD7Av1G054170 TRITD7Av1G109800 TRITD7Av1G132020 TRITD7Av1G152880 TRITD7Av1G160430 TRITD7Av1G171780 TRITD7Av1G172400 TRITD7Av1G188810 TRITD7Av1G199870 TRITD7Av1G221050 TRITD7Av1G241070 TRITD7Av1G245790 TRITD7Av1G252020 TRITD7Av1G252690 TRITD7Av1G252700 TRITD7Av1G256060 TRITD7Av1G269860 TRITD7Bv1G002220 TRITD7Bv1G002230
TRITD7Bv1G002240 TRITD7Bv1G002280 TRITD7Bv1G014820 TRITD7Bv1G021730 TRITD7Bv1G029520 TRITD7Bv1G050360 TRITD7Bv1G081480 TRITD7Bv1G095380 TRITD7Bv1G113600 TRITD7Bv1G118610 TRITD7Bv1G129660 TRITD7Bv1G146490 TRITD7Bv1G155470 TRITD7Bv1G170070 TRITD7Bv1G190410 TRITD7Bv1G194080 TRITD7Bv1G201110 TRITD7Bv1G202160 TRITD7Bv1G204500 TRITD7Bv1G206010 TRITD7Bv1G222030 TRITD7Bv1G222210

Solute transport > carrier-mediated transport > OPT family (63):
TRITD1Av1G066930, TRITD1Av1G216730, TRITD1Av1G220840, TRITD1Bv1G081600, TRITD1Bv1G205440, TRITD1Bv1G205480, TRITD1Bv1G218420, TRITD2Av1G019540, TRITD2Av1G170470, TRITD2Av1G170490, TRITD2Av1G223570, TRITD2Av1G223770, TRITD2Av1G230310, TRITD2Av1G230340, TRITD2Av1G230510, TRITD2Av1G248660, TRITD2Av1G254370, TRITD2Av1G265960, TRITD2Av1G286090, TRITD2Av1G295340, TRITD2Bv1G025740, TRITD2Bv1G025770, TRITD2Bv1G141620, TRITD2Bv1G185740, TRITD2Bv1G186100,
TRITD2Bv1G186130, TRITD2Bv1G186140, TRITD2Bv1G192070, TRITD2Bv1G192100, TRITD2Bv1G192790, TRITD2Bv1G210950, TRITD2Bv1G216840, TRITD2Bv1G254390, TRITD3Av1G069820, TRITD3Av1G214090, TRITD3Bv1G074740, TRITD3Bv1G197360, TRITD5Av1G050470, TRITD5Av1G159000, TRITD5Av1G204300, TRITD5Av1G222150, TRITD5Av1G250190, TRITD5Bv1G046490, TRITD5Bv1G148340, TRITD5Bv1G200170, TRITD6Av1G008300, TRITD6Av1G008360, TRITD6Av1G140060, TRITD6Av1G140170, TRITD6Av1G154580,
TRITD6Av1G154680, TRITD6Av1G169440, TRITD6Bv1G012840, TRITD6Bv1G041840, TRITD6Bv1G132500, TRITD6Bv1G137020, TRITD6Bv1G140520, TRITD6Bv1G140530, TRITD6Bv1G155360, TRITD6Bv1G155370, TRITD7Av1G012990, TRITD7Av1G226870, TRITD7Bv1G001240

Solute transport > carrier-mediated transport > ZIP family (38):
TRITD6Bv1G041150, TRITD7Av1G181890, TRITD5Av1G156240, TRITD1Bv1G054770, TRITD3Av1G040790, TRITD2Bv1G236430, TRITD4Bv1G166440, TRITD7Bv1G142690, TRITD6Bv1G078770, TRITD4Av1G201030, TRITD2Bv1G054480, TRITD4Av1G007930, TRITD3Bv1G049220, TRITD3Av1G282840, TRITD2Av1G040390, TRITD1Av1G181190, TRITD1Av1G181200, TRITD4Av1G230890, TRITD6Av1G027810, TRITD7Av1G226990, TRITD7Av1G226820, TRITD1Av1G068120, TRITD6Av1G061990, TRITD7Bv1G150140, TRITD2Bv1G209740,
TRITD1Bv1G075960, TRITD7Av1G036660, TRITD1Av1G047300, TRITD7Av1G195700, TRITD3Bv1G278650, TRITD2Av1G247770, TRITD1Bv1G067030, TRITD2Av1G273190, TRITD4Av1G201040, TRITD1Av1G059880, TRITD1Bv1G168120, TRITD6Bv1G073750, TRITD1Bv1G168110

Solute transport > carrier-mediated transport > VIT family (14):
TRITD2Av1G228430, TRITD2Av1G251360, TRITD2Bv1G163520, TRITD2Bv1G190000, TRITD2Bv1G213190, TRITD4Av1G161210, TRITD4Av1G256080, TRITD4Av1G256120, TRITD5Bv1G123540, TRITD6Bv1G139510, TRITD6Bv1G201010, TRITD7Av1G006730, TRITD7Av1G006780, TRITD7Av1G227020

Solute transport > carrier-mediated transport > solute transporter (MTCC) (115):
TRITD1Av1G059480, TRITD1Av1G125910, TRITD1Av1G125920, TRITD1Av1G144770, TRITD1Av1G158230, TRITD1Av1G203620, TRITD1Av1G204510, TRITD1Av1G224090, TRITD1Bv1G059650, TRITD1Bv1G065680, TRITD1Bv1G121800, TRITD1Bv1G121820, TRITD1Bv1G136900, TRITD1Bv1G144220, TRITD1Bv1G192930, TRITD1Bv1G212250, TRITD1Bv1G221900, TRITD2Av1G043180, TRITD2Av1G045580, TRITD2Av1G139480, TRITD2Av1G141810, TRITD2Av1G193290, TRITD2Av1G222950, TRITD2Bv1G058410, TRITD2Bv1G158910,
TRITD2Bv1G158940, TRITD2Bv1G185110, TRITD3Av1G015800, TRITD3Av1G016420, TRITD3Av1G052110, TRITD3Av1G060330, TRITD3Av1G061200, TRITD3Av1G087620, TRITD3Av1G120020, TRITD3Av1G120930, TRITD3Av1G130330, TRITD3Av1G168420, TRITD3Av1G254490, TRITD3Av1G278480, TRITD3Bv1G008240, TRITD3Bv1G012670, TRITD3Bv1G041880, TRITD3Bv1G056140, TRITD3Bv1G067100, TRITD3Bv1G067250, TRITD3Bv1G077810, TRITD3Bv1G091010, TRITD3Bv1G112710, TRITD3Bv1G115190, TRITD3Bv1G146580,
TRITD3Bv1G173430, TRITD3Bv1G247670, TRITD3Bv1G274410, TRITD4Av1G003690, TRITD4Av1G025570, TRITD4Av1G039680, TRITD4Av1G040640, TRITD4Av1G042060, TRITD4Av1G053550, TRITD4Av1G055020, TRITD4Av1G141190, TRITD4Av1G184190, TRITD4Av1G214040, TRITD4Av1G228760, TRITD4Av1G228880, TRITD4Av1G246690, TRITD4Bv1G021770, TRITD4Bv1G100060, TRITD4Bv1G118600, TRITD4Bv1G119710, TRITD4Bv1G130440, TRITD4Bv1G131070, TRITD4Bv1G144370, TRITD4Bv1G170920, TRITD4Bv1G176810,
TRITD4Bv1G177120, TRITD5Av1G053850, TRITD5Av1G115900, TRITD5Av1G147860, TRITD5Av1G151250, TRITD5Av1G162700, TRITD5Av1G173710, TRITD5Av1G192760, TRITD5Av1G194770, TRITD5Av1G204920, TRITD5Bv1G096850, TRITD5Bv1G138100, TRITD5Bv1G140530, TRITD5Bv1G154570, TRITD5Bv1G164050, TRITD5Bv1G184990, TRITD5Bv1G200930, TRITD5Bv1G246230, TRITD6Av1G076230, TRITD6Av1G088220, TRITD6Av1G156730, TRITD6Av1G177560, TRITD6Av1G198880, TRITD6Bv1G086030, TRITD6Bv1G107320,
TRITD6Bv1G124650, TRITD6Bv1G143210, TRITD6Bv1G165920, TRITD6Bv1G193580, TRITD7Av1G015650, TRITD7Av1G148680, TRITD7Av1G203040, TRITD7Av1G219600, TRITD7Av1G259170, TRITD7Bv1G048650, TRITD7Bv1G064130, TRITD7Bv1G156560, TRITD7Bv1G160300, TRITD7Bv1G168970, TRITD7Bv1G209490

Solute transport > carrier-mediated transport > maltose transporter (MEX) (2):
TRITD2Av1G251940, TRITD2Bv1G213840

Solute transport > carrier-mediated transport > anion channel / anion:proton antiporter (CLC) (22):
TRITD2Av1G189640, TRITD2Av1G276880, TRITD2Bv1G155360, TRITD2Bv1G240960, TRITD3Av1G043340, TRITD3Av1G169960, TRITD3Av1G230540, TRITD3Bv1G051790, TRITD3Bv1G148710, TRITD3Bv1G215720, TRITD4Av1G195800, TRITD4Bv1G009970, TRITD5Av1G222310, TRITD5Bv1G221470, TRITD6Av1G027150, TRITD6Av1G027160, TRITD6Av1G178430, TRITD6Bv1G040540, TRITD6Bv1G040640, TRITD6Bv1G167010, TRITD7Av1G088580, TRITD7Bv1G062710

Solute transport > carrier-mediated transport > nucleoside transporter (ENT) (5):
TRITD6Bv1G203820, TRITD2Bv1G086310, TRITD2Bv1G086200, TRITD2Av1G078160, TRITD6Av1G207260

Solute transport > carrier-mediated transport > glycerate:glycolate transporter (PLGG1) (2):
TRITD1Bv1G124440, TRITD1Av1G128930

Solute transport > carrier-mediated transport > potassium/sodium cation transporter (HKT) (14):
TRITD7Bv1G172350, TRITD2Av1G250140, TRITD2Bv1G211870, TRITD6Bv1G068100, TRITD7Av1G226240, TRITD7Av1G226260, TRITD2Bv1G212010, TRITD7Av1G225880, HKT8, TRITD2Bv1G212000, TRITD7Bv1G172420, TRITD2Bv1G212020, TRITD2Bv1G211910, TRITD7Bv1G172380

Solute transport > carrier-mediated transport > MFS superfamily (554):
TRITD5Av1G144280 TRITD6Av1G006050 TRITD7Bv1G006980 TRITD6Av1G206710 TRITD5Bv1G118600 TRITD2Av1G211050 TRITD6Av1G164840 TRITD1Av1G163530 TRITD7Av1G262270 TRITD2Bv1G189010 TRITD1Bv1G159100 TRITD7Av1G245760 TRITD1Bv1G134520 TRITD6Bv1G009290 TRITD4Bv1G181240 TRITD1Av1G193200 TRITD4Av1G172120 TRITD1Bv1G222320 TRITD3Av1G227780 TRITD2Av1G066230 TRITD7Av1G042230 TRITD6Bv1G193780 TRITD4Av1G146960 TRITD4Bv1G140460 TRITD2Bv1G256680
TRITD2Bv1G256940 TRITD5Av1G144140 TRITD4Av1G028960 TRITD5Bv1G122750 TRITD1Av1G221600 TRITD2Bv1G262810 TRITD3Av1G228120 TRITD6Av1G089220 TRITD6Bv1G203050 TRITD6Av1G031680 TRITD4Bv1G007620 TRITD5Bv1G234170 TRITD7Bv1G175500 TRITD2Av1G169720 TRITD1Av1G006130 TRITD6Av1G006540 TRITD4Bv1G156810 TRITD5Bv1G001160 TRITD4Av1G015480 TRITD5Av1G060350 TRITD6Bv1G008890 TRITD5Av1G098500 TRITD2Av1G007090 TRITD7Bv1G230970 TRITD2Av1G196290
TRITD6Bv1G008700 TRITD1Av1G208860 TRITD7Bv1G125010 TRITD7Av1G018070 TRITD4Bv1G185470 TRITD3Bv1G174830 TRITD5Bv1G134210 TRITD2Bv1G104600 TRITD4Av1G037650 TRITD7Av1G205310 TRITD3Bv1G096360 TRITD7Av1G047480 TRITD4Av1G146860 TRITD5Bv1G087380 TRITD3Bv1G024800 TRITD7Bv1G016690 TRITD5Av1G195200 TRITD1Av1G141040 TRITD6Av1G044830 TRITD5Bv1G167440 TRITD5Av1G234770 TRITD5Bv1G174440 TRITD1Av1G135930 TRITD1Av1G092270 TRITD2Av1G145890
TRITD1Bv1G154750 TRITD3Bv1G213640 TRITD5Av1G226940 TRITD3Bv1G092160 TRITD2Bv1G216340 TRITD5Av1G256050 TRITD6Av1G213890 TRITD4Av1G202300 TRITD7Bv1G077740 TRITD3Bv1G218000 TRITD4Av1G222420 TRITD3Bv1G230990 TRITD4Bv1G183330 TRITD1Bv1G130020 TRITD4Av1G028860 TRITD2Av1G288090 TRITD5Av1G239860 TRITD2Av1G059110 TRITD5Av1G025270 TRITD6Av1G079700 TRITD5Bv1G134140 TRITD2Av1G244830 TRITD3Av1G076280 TRITD7Av1G013090 TRITD6Bv1G009240
TRITD5Bv1G199510 TRITD3Av1G224990 TRITD2Bv1G129770 TRITD7Bv1G021350 TRITD5Av1G199550 TRITD5Bv1G086820 TRITD4Bv1G035190 TRITD6Bv1G012170 TRITD5Bv1G094480 TRITD6Av1G006530 TRITD3Av1G260800 TRITD2Bv1G205670 TRITD4Av1G028890 TRITD2Bv1G013920 TRITD2Av1G215290 TRITD5Av1G221530 TRITD7Bv1G171080 TRITD3Bv1G027250 TRITD2Bv1G160470 TRITD7Av1G167760 TRITD4Av1G243700 TRITD4Bv1G001140 TRITD7Av1G231010 TRITD2Bv1G203230 TRITD7Av1G016260
TRITD1Bv1G168860 TRITD2Av1G066120 TRITD1Bv1G124720 TRITD1Bv1G096880 TRITD5Av1G254540 TRITD1Av1G129380 TRITD6Bv1G134460 TRITD1Bv1G142980 TRITD2Bv1G154500 TRITD5Av1G047180 TRITD2Av1G211090 TRITD2Bv1G077230 TRITD2Bv1G229160 TRITD2Av1G200380 TRITD5Bv1G238250 TRITD4Av1G236250 TRITD5Av1G236830 TRITD3Av1G089410 TRITD1Bv1G203670 TRITD4Bv1G181230 TRITD3Bv1G160810 TRITD2Av1G196180 TRITD2Bv1G127150 TRITD7Bv1G006810 TRITD3Bv1G037350
TRITD3Bv1G019220 TRITD7Av1G205480 TRITD3Bv1G256770 TRITD6Av1G006170 TRITD4Bv1G169250 TRITD2Av1G189150 TRITD2Av1G293050 TRITD5Av1G236430 TRITD1Bv1G117460 TRITD7Av1G197690 TRITD4Bv1G204490 TRITD2Av1G211290 TRITD3Av1G228100 TRITD5Bv1G194440 TRITD6Av1G049770 TRITD5Bv1G043900 TRITD7Av1G027640 TRITD3Bv1G263550 TRITD6Bv1G150270 TRITD2Bv1G160650 TRITD3Av1G031090 TRITD2Bv1G262800 TRITD4Av1G190580 TRITD4Av1G249800 TRITD5Bv1G015830
TRITD5Av1G199530 TRITD1Av1G073530 TRITD5Bv1G141150 TRITD1Bv1G154770 TRITD5Bv1G051720 TRITD6Bv1G204750 TRITD4Av1G249760 TRITD2Av1G136740 TRITD4Bv1G194430 TRITD6Av1G160570 TRITD4Av1G028880 TRITD6Av1G170100 TRITD2Av1G293040 TRITD5Bv1G248420 TRITD2Av1G010000 TRITD1Bv1G007270 TRITD2Av1G008260 TRITD4Av1G211550 TRITD3Bv1G019060 TRITD1Av1G198410 TRITD6Bv1G096050 TRITD3Av1G261870 TRITD4Av1G249850 TRITD7Av1G081730 TRITD5Av1G209770
TRITD3Av1G227900 TRITD1Bv1G215920 TRITD1Av1G131940 TRITD7Bv1G109590 TRITD7Av1G258320 TRITD4Av1G130560 TRITD3Av1G008420 TRITD6Bv1G153720 TRITD5Bv1G162250 TRITD2Av1G116270 TRITD4Bv1G207870 TRITD1Av1G181940 TRITD6Bv1G156500 TRITD4Av1G225810 TRITD4Bv1G147030 TRITD2Bv1G185460 TRITD2Av1G267460 TRITD2Bv1G077170 TRITD5Av1G193380 TRITD5Bv1G246600 TRITD1Bv1G079230 TRITD3Av1G090690 TRITD2Bv1G262760 TRITD6Av1G149550 TRITD3Av1G239850
TRITD4Bv1G140400 TRITD7Bv1G006820 TRITD6Av1G170580 TRITD5Bv1G234300 TRITD7Av1G223080 TRITD5Bv1G214980 TRITD6Av1G224140 TRITD6Bv1G009270 TRITD1Bv1G096920 TRITD4Av1G247890 TRITD6Bv1G156850 TRITD5Av1G106600 TRITD4Bv1G156840 TRITD2Av1G265880 TRITD5Av1G114420 TRITD2Bv1G175140 TRITD3Bv1G012270 TRITD2Bv1G179450 TRITD5Bv1G194420 TRITD1Bv1G126600 TRITD5Bv1G118590 TRITD7Av1G270580 TRITD4Bv1G191670 TRITD2Av1G010060 TRITD5Av1G060120
TRITD5Av1G203730 TRITD2Bv1G141260 TRITD2Bv1G002740 TRITD2Bv1G013830 TRITD6Av1G006030 TRITD4Bv1G020540 TRITD5Bv1G118510 TRITD5Av1G184850 TRITD3Av1G227650 TRITD2Bv1G211290 TRITD1Bv1G043570 TRITD4Bv1G186380 TRITD3Av1G097340 TRITD2Av1G265790 TRITD6Av1G007800 TRITD2Bv1G175130 TRITD2Av1G222190 TRITD1Av1G168940 TRITD4Bv1G018280 TRITD5Av1G132650 TRITD2Av1G227840 TRITD2Av1G192060 TRITD1Av1G135900 TRITD7Av1G026600 TRITD7Bv1G175540
TRITD6Av1G006000 TRITD5Bv1G248680 TRITD1Av1G109520 TRITD4Av1G025200 TRITD1Av1G133310 TRITD1Av1G163540 TRITD1Bv1G127690 TRITD3Bv1G204180 TRITD1Bv1G154740 TRITD3Bv1G213620 TRITD5Bv1G024890 TRITD6Bv1G084300 TRITD1Bv1G124550 TRITD7Bv1G151910 TRITD1Av1G020960 TRITD6Av1G012040 TRITD4Bv1G181280 TRITD5Bv1G079210 TRITD2Bv1G160500 TRITD1Av1G119500 TRITD7Av1G205330 TRITD6Bv1G008690 TRITD4Bv1G181200 TRITD4Av1G243680 TRITD3Bv1G256630
TRITD5Av1G021600 TRITD2Bv1G236270 TRITD2Bv1G120100 TRITD1Bv1G192100 TRITD4Av1G183500 TRITD2Bv1G216420 TRITD3Bv1G162020 TRITD1Av1G168890 TRITD7Av1G277230 TRITD4Av1G243690 TRITD2Bv1G189450 TRITD3Bv1G174800 TRITD2Bv1G262690 TRITD1Av1G129110 TRITD3Bv1G096570 TRITD5Av1G016510 TRITD4Av1G232620 TRITD7Bv1G014730 TRITD4Av1G146880 TRITD2Av1G242680 TRITD6Bv1G045010 TRITD2Bv1G175110 TRITD7Bv1G147650 TRITD3Bv1G019070 TRITD6Av1G143100
TRITD3Av1G223350 TRITD7Bv1G194000 TRITD2Av1G254760 TRITD7Av1G035950 TRITD7Av1G048860 TRITD7Bv1G042160 TRITD3Bv1G081540 TRITD5Bv1G001230 TRITD7Av1G153410 TRITD3Av1G015090 TRITD5Av1G227390 TRITD4Av1G222430 TRITD6Av1G010550 TRITD2Av1G287900 TRITD1Av1G208760 TRITD7Bv1G056800 TRITD3Bv1G214530 TRITD4Bv1G144990 TRITD3Av1G192190 TRITD2Bv1G079820 TRITD6Bv1G057640 TRITD3Bv1G219140 TRITD2Bv1G197440 TRITD2Av1G292980 TRITD6Bv1G141260
TRITD5Bv1G015860 TRITD3Av1G192180 TRITD7Bv1G181240 TRITD2Av1G292920 TRITD7Av1G042440 TRITD7Av1G066080 TRITD2Av1G265840 TRITD4Bv1G201760 TRITD5Bv1G111680 TRITD2Bv1G229110 TRITD5Av1G106640 TRITD5Av1G240360 TRITD6Bv1G017940 TRITD7Bv1G214470 TRITD5Av1G245480 TRITD7Bv1G015810 TRITD3Av1G097240 TRITD7Av1G277440 TRITD3Bv1G195490 TRITD6Bv1G227790 TRITD2Bv1G264410 TRITD3Bv1G081470 TRITD5Bv1G134050 TRITD7Av1G192510 TRITD2Av1G211110
